Pyridoxal 5'-phosphate salvage in Flavobacterium nackdongense

Class: Cofactor metabolism. Proteins placed by automatic annotation (unreviewed entries).

Sub-pathway: pyridoxal 5'-phosphate from pyridoxine 5'-phosphate
Step 1 of 1: pyridoxal 5'-phosphate synthase (EC 1.4.3.5). Genes: pdxH (E1750_01300, A0A4P6Y7D4)
  pyridoxine 5'-phosphate + O2 = pyridoxal 5'-phosphate + H2O2 [RHEA:15149]
  pyridoxamine 5'-phosphate + O2 + H2O = pyridoxal 5'-phosphate + H2O2 + NH4(+) [RHEA:15817]
